Organism: Persicimonas caeni. Proteins placed by automatic annotation (unreviewed entries).

Sub-pathway: CDP-diacylglycerol from sn-glycerol 3-phosphate
Step 3 of 3: phosphatidate cytidylyltransferase (EC 2.7.7.41). Genes: FIV42_03750 (A0A4Y6PQ51)
  a 1,2-diacyl-sn-glycero-3-phosphate + CTP + H(+) = a CDP-1,2-diacyl-sn-glycerol + diphosphate [RHEA:16229]

Not placed at a step:
Other members. Genes: FIV42_09845 (A0A4Y6PRR4), FIV42_11975 (A0A4Y6PSW9)

Pathway: CDP-diacylglycerol biosynthesis (phospholipid metabolism) in Persicimonas caeni.
